Med12
Organism: Rattus norvegicus (translated from human by orthology)
Evidence: text mining, prediction, high-throughput screens or automatic expansion of pathway diagrams; not curated as such by hand
Identifier: A0A096MKF8

Text-mined or predicted regulation:
1. A6K9B6 induces transcription of Med12 [ExTRI; PMID 17000779]
2. Transcription factors without a cited paper, each regulates transcription of Med12: A0A8I5ZMQ8 [HOCOMOCO, JASPAR, PAZAR, DoRothEA confidence C]; A0A8I5ZRK7 [ReMap, DoRothEA confidence D]; Prdm14, Tfap2c [PAZAR, DoRothEA confidence D]